Glycerophospholipid metabolism in Photobacterium sanctipauli A 394 (part 2 of 2)
Subsystem of EMBL GEMs Photobacterium sanctipauli A 394, a genome-scale metabolic model of Photobacterium sanctipauli A 394. It holds 195 reactions and 24 genes.
The model file names no subsystems; reactions are grouped by the subsystem or pathway that their identifiers have in BiGG, VMH, KEGG or MetaCyc, so a group may be only a fragment of its pathway.

101. Lysophospholipase L2 (2-acylglycerophosphoethanolamine, n-C16:1) (LPLIPAL2E161)
   2-Acyl-sn-glycero-3-phosphoethanolamine (n-C16:1) + H2O => Sn-Glycero-3-phosphoethanolamine + H+ + Hexadecenoate (n-C16:1)  (cytosol)
   Genes: WP_081879126.1

102. Lysophospholipase L2 (2-acylglycerophosphoethanolamine, n-C18:0) (LPLIPAL2E180), EC 3.1.1.5
   2-Acyl-sn-glycero-3-phosphoethanolamine (n-C18:0) + H2O => Sn-Glycero-3-phosphoethanolamine + H+ + Octadecanoate (n-C18:0)  (cytosol)
   Genes: WP_081879126.1

103. Lysophospholipase L2 (2-acylglycerophosphoethanolamine, n-C18:1) (LPLIPAL2E181)
   2-Acyl-sn-glycero-3-phosphoethanolamine (n-C18:1) + H2O => Sn-Glycero-3-phosphoethanolamine + H+ + Octadecenoate (n-C18:1)  (cytosol)
   Genes: WP_081879126.1

104. Lysophospholipase L2 (2-acylglycerophosphoglycerol, n-C12:0) (LPLIPAL2G120)
   2-Acyl-sn-glycero-3-phosphoglycerol (n-C12:0) + H2O => Dodecanoate (n-C12:0) + Glycerophosphoglycerol + H+  (cytosol)
   Genes: WP_081879126.1

105. Glycerophosphodiester phosphodiesterase (Glycerophosphoglycerol) (GPDDA4), EC 3.1.4.46
   Glycerophosphoglycerol + H2O => Glycerol + Glycerol 3-phosphate + H+  (cytosol)
   Genes: WP_036817630.1 or WP_036823932.1 or WP_036830976.1 or WP_051901892.1 or WP_081879109.1

106. Lysophospholipase L2 (2-acylglycerophosphoglycerol, n-C14:0) (LPLIPAL2G140)
   2-Acyl-sn-glycero-3-phosphoglycerol (n-C14:0) + H2O => Glycerophosphoglycerol + H+ + Tetradecanoate (n-C14:0)  (cytosol)
   Genes: WP_081879126.1

107. Lysophospholipase L2 (2-acylglycerophosphoglycerol, n-C14:1) (LPLIPAL2G141)
   2-Acyl-sn-glycero-3-phosphoglycerol (n-C14:1) + H2O => Glycerophosphoglycerol + H+ + Tetradecenoate (n-C14:1)  (cytosol)
   Genes: WP_081879126.1

108. Lysophospholipase L2 (2-acylglycerophosphoglycerol, n-C16:0) (LPLIPAL2G160)
   2-Acyl-sn-glycero-3-phosphoglycerol (n-C16:0) + H2O => Glycerophosphoglycerol + H+ + Hexadecanoate (n-C16:0)  (cytosol)
   Genes: WP_081879126.1

109. Lysophospholipase L2 (2-acylglycerophosphoglycerol, n-C16:1) (LPLIPAL2G161)
   2-Acyl-sn-glycero-3-phosphoglycerol (n-C16:1) + H2O => Glycerophosphoglycerol + H+ + Hexadecenoate (n-C16:1)  (cytosol)
   Genes: WP_081879126.1

110. Lysophospholipase L2 (2-acylglycerophosphoglycerol, n-C18:0) (LPLIPAL2G180)
   2-Acyl-sn-glycero-3-phosphoglycerol (n-C18:0) + H2O => Glycerophosphoglycerol + H+ + Octadecanoate (n-C18:0)  (cytosol)
   Genes: WP_081879126.1

111. Lysophospholipase L2 (2-acylglycerophosphoglycerol, n-C18:1) (LPLIPAL2G181)
   2-Acyl-sn-glycero-3-phosphoglycerol (n-C18:1) + H2O => Glycerophosphoglycerol + H+ + Octadecenoate (n-C18:1)  (cytosol)
   Genes: WP_081879126.1

112. Phosphatidylglycerol phosphate phosphatase (periplasm, n-C14:0) (PGPP120pp), EC 3.1.3.27
   H2O + Phosphatidylglycerophosphate (didodecanoyl, n-C12:0) => Phosphatidylglycerol (didodecanoyl, n-C12:0) + Phosphate  (periplasm)
   Genes: WP_036815917.1 or WP_051902074.1

113. Cardiolipin synthase (periplasmic, n-C12:0) (CLPNS120pp)
   2 Phosphatidylglycerol (didodecanoyl, n-C12:0) <=> Cardiolipin (tetradodecanoyl, n-C12:0) + Glycerol  (periplasm)
   Genes: WP_036816763.1 or WP_081879052.1

114. Cardiolipin hydrolase (periplasm, n-C12:0) (CLPNH120pp)
   Cardiolipin (tetradodecanoyl, n-C12:0) + H2O => H+ + 1,2-didodecanoyl-sn-glycerol 3-phosphate + Phosphatidylglycerol (didodecanoyl, n-C12:0)  (periplasm)

115. Phospholipase A1 (phosphatidate, n-C12:0) (periplasm) (PLIPA1A120pp), EC 3.1.1.32
   H2O + 1,2-didodecanoyl-sn-glycerol 3-phosphate => 2-dodecanoyl-sn-glycerol 3-phosphate + Dodecanoate (n-C12:0)  (periplasm)
   Genes: WP_081878968.1

116. Phospholipase A2 (phosphatidate, n-C12:0) (periplasm) (PLIPA2A120pp), EC 3.1.1.4
   H2O + 1,2-didodecanoyl-sn-glycerol 3-phosphate => 1-dodecanoyl-sn-glycerol 3-phosphate + Dodecanoate (n-C12:0) + H+  (periplasm)
   Genes: WP_081878968.1

117. Lysophospholipase L1 (2-acylglycerophosphotidate, n-C12:0) (periplasm) (LPLIPAL1A120pp), EC 3.1.1.5
   1-dodecanoyl-sn-glycerol 3-phosphate + H2O => Dodecanoate (n-C12:0) + Glycerol 3-phosphate + H+  (periplasm)
   Genes: WP_036822431.1

118. Phospholipase A1 (phosphatidylglycerol, n-C12:0) (periplasm) (PLIPA1G120pp)
   H2O + Phosphatidylglycerol (didodecanoyl, n-C12:0) => 2-Acyl-sn-glycero-3-phosphoglycerol (n-C12:0) + Dodecanoate (n-C12:0) + H+  (periplasm)
   Genes: WP_081878968.1

119. Phospholipase A2 (phosphatidylglycerol, n-C12:0) (periplasm) (PLIPA2G120pp)
   H2O + Phosphatidylglycerol (didodecanoyl, n-C12:0) => 1-Acyl-sn-glycero-3-phosphoglycerol (n-C12:0) + Dodecanoate (n-C12:0) + H+  (periplasm)
   Genes: WP_081878968.1

120. Lysophospholipase L1 (2-acylglycerophosphoglycerol, n-C12:0) (periplasm) (LPLIPAL1G120pp)
   1-Acyl-sn-glycero-3-phosphoglycerol (n-C12:0) + H2O => Dodecanoate (n-C12:0) + Glycerophosphoglycerol + H+  (periplasm)
   Genes: WP_036822431.1

121. Cardiolipin synthase (periplasmic, n-C14:0) (CLPNS140pp)
   2 Phosphatidylglycerol (ditetradecanoyl, n-C14:0) <=> Cardiolipin (tetratetradecanoyl, n-C14:0) + Glycerol  (periplasm)
   Genes: WP_036816763.1 or WP_081879052.1

122. Cardiolipin hydrolase (periplasm, n-C14:0) (CLPNH140pp)
   Cardiolipin (tetratetradecanoyl, n-C14:0) + H2O => H+ + 1,2-ditetradecanoyl-sn-glycerol 3-phosphate + Phosphatidylglycerol (ditetradecanoyl, n-C14:0)  (periplasm)

123. Phospholipase A1 (phosphatidate, n-C14:0) (periplasm) (PLIPA1A140pp), EC 3.1.1.32
   H2O + 1,2-ditetradecanoyl-sn-glycerol 3-phosphate => 2-tetradecanoyl-sn-glycerol 3-phosphate + Tetradecanoate (n-C14:0)  (periplasm)
   Genes: WP_081878968.1

124. Phospholipase A2 (phosphatidate, n-C14:0) (periplasm) (PLIPA2A140pp), EC 3.1.1.4
   H2O + 1,2-ditetradecanoyl-sn-glycerol 3-phosphate => 1-tetradecanoyl-sn-glycerol 3-phosphate + H+ + Tetradecanoate (n-C14:0)  (periplasm)
   Genes: WP_081878968.1

125. Lysophospholipase L1 (2-acylglycerophosphotidate, n-C14:0) (periplasm) (LPLIPAL1A140pp), EC 3.1.1.5
   1-tetradecanoyl-sn-glycerol 3-phosphate + H2O => Glycerol 3-phosphate + H+ + Tetradecanoate (n-C14:0)  (periplasm)
   Genes: WP_036822431.1

126. Phospholipase A1 (phosphatidylglycerol, n-C14:0) (periplasm) (PLIPA1G140pp)
   H2O + Phosphatidylglycerol (ditetradecanoyl, n-C14:0) => 2-Acyl-sn-glycero-3-phosphoglycerol (n-C14:0) + H+ + Tetradecanoate (n-C14:0)  (periplasm)
   Genes: WP_081878968.1

127. Phospholipase A2 (phosphatidylglycerol, n-C14:0) (periplasm) (PLIPA2G140pp)
   H2O + Phosphatidylglycerol (ditetradecanoyl, n-C14:0) => 1-Acyl-sn-glycero-3-phosphoglycerol (n-C14:0) + H+ + Tetradecanoate (n-C14:0)  (periplasm)
   Genes: WP_081878968.1

128. Lysophospholipase L1 (2-acylglycerophosphoglycerol, n-C14:0) (periplasm) (LPLIPAL1G140pp)
   1-Acyl-sn-glycero-3-phosphoglycerol (n-C14:0) + H2O => Glycerophosphoglycerol + H+ + Tetradecanoate (n-C14:0)  (periplasm)
   Genes: WP_036822431.1

129. Cardiolipin synthase (periplasmic, n-C14:1) (CLPNS141pp)
   2 Phosphatidylglycerol (ditetradec-7-enoyl, n-C14:1) <=> Cardiolipin (tetratetradec-7-enoyl, n-C14:1) + Glycerol  (periplasm)
   Genes: WP_036816763.1 or WP_081879052.1

130. Cardiolipin hydrolase (periplasm, n-C14:1) (CLPNH141pp)
   Cardiolipin (tetratetradec-7-enoyl, n-C14:1) + H2O => H+ + 1,2-ditetradec-7-enoyl-sn-glycerol 3-phosphate + Phosphatidylglycerol (ditetradec-7-enoyl, n-C14:1)  (periplasm)

131. Phospholipase A1 (phosphatidate, n-C14:1) (periplasm) (PLIPA1A141pp), EC 3.1.1.32
   H2O + 1,2-ditetradec-7-enoyl-sn-glycerol 3-phosphate => 2-tetradec-7-enoyl-sn-glycerol 3-phosphate + Tetradecenoate (n-C14:1)  (periplasm)
   Genes: WP_081878968.1

132. Phospholipase A2 (phosphatidate, n-C14:1) (periplasm) (PLIPA2A141pp), EC 3.1.1.4
   H2O + 1,2-ditetradec-7-enoyl-sn-glycerol 3-phosphate => 1-tetradec-7-enoyl-sn-glycerol 3-phosphate + H+ + Tetradecenoate (n-C14:1)  (periplasm)
   Genes: WP_081878968.1

133. Lysophospholipase L1 (2-acylglycerophosphotidate, n-C14:1) (periplasm) (LPLIPAL1A141pp), EC 3.1.1.5
   1-tetradec-7-enoyl-sn-glycerol 3-phosphate + H2O => Glycerol 3-phosphate + H+ + Tetradecenoate (n-C14:1)  (periplasm)
   Genes: WP_036822431.1

134. Phospholipase A1 (phosphatidylglycerol, n-C14:1) (periplasm) (PLIPA1G141pp)
   H2O + Phosphatidylglycerol (ditetradec-7-enoyl, n-C14:1) => 2-Acyl-sn-glycero-3-phosphoglycerol (n-C14:1) + H+ + Tetradecenoate (n-C14:1)  (periplasm)
   Genes: WP_081878968.1

135. Phospholipase A2 (phosphatidylglycerol, n-C14:1) (periplasm) (PLIPA2G141pp)
   H2O + Phosphatidylglycerol (ditetradec-7-enoyl, n-C14:1) => 1-Acyl-sn-glycero-3-phosphoglycerol (n-C14:1) + H+ + Tetradecenoate (n-C14:1)  (periplasm)
   Genes: WP_081878968.1

136. Lysophospholipase L1 (2-acylglycerophosphoglycerol, n-C14:1) (periplasm) (LPLIPAL1G141pp)
   1-Acyl-sn-glycero-3-phosphoglycerol (n-C14:1) + H2O => Glycerophosphoglycerol + H+ + Tetradecenoate (n-C14:1)  (periplasm)
   Genes: WP_036822431.1

137. Cardiolipin synthase (periplasmic, n-C16:0) (CLPNS160pp)
   2 Phosphatidylglycerol (dihexadecanoyl, n-C16:0) <=> Cardiolipin (tetrahexadecanoyl, n-C16:0) + Glycerol  (periplasm)
   Genes: WP_036816763.1 or WP_081879052.1

138. Cardiolipin hydrolase (periplasm, n-C16:0) (CLPNH160pp)
   Cardiolipin (tetrahexadecanoyl, n-C16:0) + H2O => H+ + 1,2-dihexadecanoyl-sn-glycerol 3-phosphate + Phosphatidylglycerol (dihexadecanoyl, n-C16:0)  (periplasm)

139. Phospholipase A1 (phosphatidate, n-C16:0) (periplasm) (PLIPA1A160pp), EC 3.1.1.32
   H2O + 1,2-dihexadecanoyl-sn-glycerol 3-phosphate => 2-hexadecanoyl-sn-glycerol 3-phosphate + Hexadecanoate (n-C16:0)  (periplasm)
   Genes: WP_081878968.1

140. Phospholipase A2 (phosphatidate, n-C16:0) (periplasm) (PLIPA2A160pp), EC 3.1.1.4
   H2O + 1,2-dihexadecanoyl-sn-glycerol 3-phosphate => 1-hexadecanoyl-sn-glycerol 3-phosphate + H+ + Hexadecanoate (n-C16:0)  (periplasm)
   Genes: WP_081878968.1

141. Lysophospholipase L1 (2-acylglycerophosphotidate, n-C16:0) (periplasm) (LPLIPAL1A160pp), EC 3.1.1.5
   1-hexadecanoyl-sn-glycerol 3-phosphate + H2O => Glycerol 3-phosphate + H+ + Hexadecanoate (n-C16:0)  (periplasm)
   Genes: WP_036822431.1

142. Phospholipase A1 (phosphatidylglycerol, n-C16:0) (periplasm) (PLIPA1G160pp)
   H2O + Phosphatidylglycerol (dihexadecanoyl, n-C16:0) => 2-Acyl-sn-glycero-3-phosphoglycerol (n-C16:0) + H+ + Hexadecanoate (n-C16:0)  (periplasm)
   Genes: WP_081878968.1

143. Phospholipase A2 (phosphatidylglycerol, n-C16:0) (periplasm) (PLIPA2G160pp)
   H2O + Phosphatidylglycerol (dihexadecanoyl, n-C16:0) => 1-Acyl-sn-glycero-3-phosphoglycerol (n-C16:0) + H+ + Hexadecanoate (n-C16:0)  (periplasm)
   Genes: WP_081878968.1

144. Lysophospholipase L1 (2-acylglycerophosphoglycerol, n-C16:0) (periplasm) (LPLIPAL1G160pp)
   1-Acyl-sn-glycero-3-phosphoglycerol (n-C16:0) + H2O => Glycerophosphoglycerol + H+ + Hexadecanoate (n-C16:0)  (periplasm)
   Genes: WP_036822431.1

145. Cardiolipin synthase (periplasmic, n-C16:1) (CLPNS161pp)
   2 Phosphatidylglycerol (dihexadec-9-enoyl, n-C16:1) <=> Cardiolipin (tetrahexadec-9-enoyl, n-C16:1) + Glycerol  (periplasm)
   Genes: WP_036816763.1 or WP_081879052.1

146. Cardiolipin hydrolase (periplasm, n-C16:1) (CLPNH161pp)
   Cardiolipin (tetrahexadec-9-enoyl, n-C16:1) + H2O => H+ + 1,2-dihexadec-9-enoyl-sn-glycerol 3-phosphate + Phosphatidylglycerol (dihexadec-9-enoyl, n-C16:1)  (periplasm)

147. Phospholipase A1 (phosphatidate, n-C16:1) (periplasm) (PLIPA1A161pp)
   H2O + 1,2-dihexadec-9-enoyl-sn-glycerol 3-phosphate => 2-hexadec-9-enoyl-sn-glycerol 3-phosphate + Hexadecenoate (n-C16:1)  (periplasm)
   Genes: WP_081878968.1

148. Phospholipase A2 (phosphatidate, n-C16:1) (periplasm) (PLIPA2A161pp)
   H2O + 1,2-dihexadec-9-enoyl-sn-glycerol 3-phosphate => 1-hexadec-9-enoyl-sn-glycerol 3-phosphate + H+ + Hexadecenoate (n-C16:1)  (periplasm)
   Genes: WP_081878968.1

149. Lysophospholipase L1 (2-acylglycerophosphotidate, n-C16:1) (periplasm) (LPLIPAL1A161pp)
   1-hexadec-9-enoyl-sn-glycerol 3-phosphate + H2O => Glycerol 3-phosphate + H+ + Hexadecenoate (n-C16:1)  (periplasm)
   Genes: WP_036822431.1

150. Phospholipase A1 (phosphatidylglycerol, n-C16:1) (periplasm) (PLIPA1G161pp)
   H2O + Phosphatidylglycerol (dihexadec-9-enoyl, n-C16:1) => 2-Acyl-sn-glycero-3-phosphoglycerol (n-C16:1) + H+ + Hexadecenoate (n-C16:1)  (periplasm)
   Genes: WP_081878968.1

151. Phospholipase A2 (phosphatidylglycerol, n-C16:1) (periplasm) (PLIPA2G161pp)
   H2O + Phosphatidylglycerol (dihexadec-9-enoyl, n-C16:1) => 1-Acyl-sn-glycero-3-phosphoglycerol (n-C16:1) + H+ + Hexadecenoate (n-C16:1)  (periplasm)
   Genes: WP_081878968.1

152. Lysophospholipase L1 (2-acylglycerophosphoglycerol, n-C16:1) (periplasm) (LPLIPAL1G161pp)
   1-Acyl-sn-glycero-3-phosphoglycerol (n-C16:1) + H2O => Glycerophosphoglycerol + H+ + Hexadecenoate (n-C16:1)  (periplasm)
   Genes: WP_036822431.1

153. Cardiolipin synthase (periplasmic, n-C18:0) (CLPNS180pp)
   2 Phosphatidylglycerol (dioctadecanoyl, n-C18:0) <=> Cardiolipin (tetraoctadecanoyl, n-C18:0) + Glycerol  (periplasm)
   Genes: WP_036816763.1 or WP_081879052.1

154. Cardiolipin hydrolase (periplasm, n-C18:0) (CLPNH180pp)
   Cardiolipin (tetraoctadecanoyl, n-C18:0) + H2O => H+ + 1,2-dioctadecanoyl-sn-glycerol 3-phosphate + Phosphatidylglycerol (dioctadecanoyl, n-C18:0)  (periplasm)

155. Phospholipase A1 (phosphatidate, n-C18:0) (periplasm) (PLIPA1A180pp), EC 3.1.1.32
   H2O + 1,2-dioctadecanoyl-sn-glycerol 3-phosphate => 2-octadecanoyl-sn-glycerol 3-phosphate + Octadecanoate (n-C18:0)  (periplasm)
   Genes: WP_081878968.1

156. Phospholipase A2 (phosphatidate, n-C18:0) (periplasm) (PLIPA2A180pp), EC 3.1.1.4
   H2O + 1,2-dioctadecanoyl-sn-glycerol 3-phosphate => 1-octadecanoyl-sn-glycerol 3-phosphate + H+ + Octadecanoate (n-C18:0)  (periplasm)
   Genes: WP_081878968.1

157. Lysophospholipase L1 (2-acylglycerophosphotidate, n-C18:0) (periplasm) (LPLIPAL1A180pp), EC 3.1.1.5
   1-octadecanoyl-sn-glycerol 3-phosphate + H2O => Glycerol 3-phosphate + H+ + Octadecanoate (n-C18:0)  (periplasm)
   Genes: WP_036822431.1

158. Phospholipase A1 (phosphatidylglycerol, n-C18:0) (periplasm) (PLIPA1G180pp)
   H2O + Phosphatidylglycerol (dioctadecanoyl, n-C18:0) => 2-Acyl-sn-glycero-3-phosphoglycerol (n-C18:0) + H+ + Octadecanoate (n-C18:0)  (periplasm)
   Genes: WP_081878968.1

159. Phospholipase A2 (phosphatidylglycerol, n-C18:0) (periplasm) (PLIPA2G180pp)
   H2O + Phosphatidylglycerol (dioctadecanoyl, n-C18:0) => 1-Acyl-sn-glycero-3-phosphoglycerol (n-C18:0) + H+ + Octadecanoate (n-C18:0)  (periplasm)
   Genes: WP_081878968.1

160. Lysophospholipase L1 (2-acylglycerophosphoglycerol, n-C18:0) (periplasm) (LPLIPAL1G180pp)
   1-Acyl-sn-glycero-3-phosphoglycerol (n-C18:0) + H2O => Glycerophosphoglycerol + H+ + Octadecanoate (n-C18:0)  (periplasm)
   Genes: WP_036822431.1

161. Cardiolipin synthase (periplasmic, n-C18:1) (CLPNS181pp)
   2 Phosphatidylglycerol (dioctadec-11-enoyl, n-C18:1) <=> Cardiolipin (tetraoctadec-11-enoyl, n-C18:1) + Glycerol  (periplasm)
   Genes: WP_036816763.1 or WP_081879052.1

162. Cardiolipin hydrolase (periplasm, n-C18:1) (CLPNH181pp)
   Cardiolipin (tetraoctadec-11-enoyl, n-C18:1) + H2O => H+ + 1,2-dioctadec-11-enoyl-sn-glycerol 3-phosphate + Phosphatidylglycerol (dioctadec-11-enoyl, n-C18:1)  (periplasm)

163. Phospholipase A1 (phosphatidate, n-C18:1) (periplasm) (PLIPA1A181pp)
   H2O + 1,2-dioctadec-11-enoyl-sn-glycerol 3-phosphate => 2-octadec-11-enoyl-sn-glycerol 3-phosphate + Octadecenoate (n-C18:1)  (periplasm)
   Genes: WP_081878968.1

164. Phospholipase A2 (phosphatidate, n-C18:1) (periplasm) (PLIPA2A181pp)
   H2O + 1,2-dioctadec-11-enoyl-sn-glycerol 3-phosphate => 1-octadec-11-enoyl-sn-glycerol 3-phosphate + H+ + Octadecenoate (n-C18:1)  (periplasm)
   Genes: WP_081878968.1

165. Lysophospholipase L1 (2-acylglycerophosphotidate, n-C18:1) (periplasm) (LPLIPAL1A181pp)
   1-octadec-11-enoyl-sn-glycerol 3-phosphate + H2O => Glycerol 3-phosphate + H+ + Octadecenoate (n-C18:1)  (periplasm)
   Genes: WP_036822431.1

166. Phospholipase A1 (phosphatidylglycerol, n-C18:1) (periplasm) (PLIPA1G181pp)
   H2O + Phosphatidylglycerol (dioctadec-11-enoyl, n-C18:1) => 2-Acyl-sn-glycero-3-phosphoglycerol (n-C18:1) + H+ + Octadecenoate (n-C18:1)  (periplasm)
   Genes: WP_081878968.1

167. Phospholipase A2 (phosphatidylglycerol, n-C18:1) (periplasm) (PLIPA2G181pp)
   H2O + Phosphatidylglycerol (dioctadec-11-enoyl, n-C18:1) => 1-Acyl-sn-glycero-3-phosphoglycerol (n-C18:1) + H+ + Octadecenoate (n-C18:1)  (periplasm)
   Genes: WP_081878968.1

168. Lysophospholipase L1 (2-acylglycerophosphoglycerol, n-C18:1) (periplasm) (LPLIPAL1G181pp)
   1-Acyl-sn-glycero-3-phosphoglycerol (n-C18:1) + H2O => Glycerophosphoglycerol + H+ + Octadecenoate (n-C18:1)  (periplasm)
   Genes: WP_036822431.1

169. Phosphatidylglycerol phosphate phosphatase (periplasm, n-C14:0) (PGPP140pp)
   H2O + Phosphatidylglycerophosphate (ditetradecanoyl, n-C14:0) => Phosphatidylglycerol (ditetradecanoyl, n-C14:0) + Phosphate  (periplasm)
   Genes: WP_036815917.1 or WP_051902074.1

170. Phosphatidylglycerol phosphate phosphatase (periplasm, n-C14:1) (PGPP141pp)
   H2O + Phosphatidylglycerophosphate (ditetradec-7-enoyl, n-C14:1) => Phosphatidylglycerol (ditetradec-7-enoyl, n-C14:1) + Phosphate  (periplasm)
   Genes: WP_036815917.1 or WP_051902074.1

171. Phosphatidylglycerol phosphate phosphatase (periplasm, n-C16:0) (PGPP160pp), EC 3.1.3.27
   H2O + Phosphatidylglycerophosphate (dihexadecanoyl, n-C16:0) => Phosphatidylglycerol (dihexadecanoyl, n-C16:0) + Phosphate  (periplasm)
   Genes: WP_036815917.1 or WP_051902074.1

172. Phosphatidylglycerol phosphate phosphatase (periplasm, n-C16:1) (PGPP161pp), EC 3.1.3.27
   H2O + Phosphatidylglycerophosphate (dihexadec-9-enoyl, n-C16:1) => Phosphatidylglycerol (dihexadec-9-enoyl, n-C16:1) + Phosphate  (periplasm)
   Genes: WP_036815917.1 or WP_051902074.1

173. Phosphatidylglycerol phosphate phosphatase (periplasm, n-C18:0) (PGPP180pp), EC 3.1.3.27
   H2O + Phosphatidylglycerophosphate (dioctadecanoyl, n-C18:0) => Phosphatidylglycerol (dioctadecanoyl, n-C18:0) + Phosphate  (periplasm)
   Genes: WP_036815917.1 or WP_051902074.1

174. Phosphatidylglycerol phosphate phosphatase (periplasm, n-C18:1) (PGPP181pp), EC 3.1.3.27
   H2O + Phosphatidylglycerophosphate (dioctadec-11-enoyl, n-C18:1) => Phosphatidylglycerol (dioctadec-11-enoyl, n-C18:1) + Phosphate  (periplasm)
   Genes: WP_036815917.1 or WP_051902074.1

175. Phospholipase A1 (phosphatidylethanolamine, n-C12:0) (periplasm) (PLIPA1E120pp)
   H2O + Phosphatidylethanolamine (didodecanoyl, n-C12:0) => 2-Acyl-sn-glycero-3-phosphoethanolamine (n-C12:0) + Dodecanoate (n-C12:0) + H+  (periplasm)
   Genes: WP_081878968.1

176. Phospholipase A1 (phosphatidylethanolamine, n-C14:0) (periplasm) (PLIPA1E140pp)
   H2O + Phosphatidylethanolamine (ditetradecanoyl, n-C14:0) => 2-Acyl-sn-glycero-3-phosphoethanolamine (n-C14:0) + H+ + Tetradecanoate (n-C14:0)  (periplasm)
   Genes: WP_081878968.1

177. Phospholipase A1 (phosphatidylethanolamine, n-C14:1) (periplasm) (PLIPA1E141pp)
   H2O + Phosphatidylethanolamine (ditetradec-7-enoyl, n-C14:1) => 2-Acyl-sn-glycero-3-phosphoethanolamine (n-C14:1) + H+ + Tetradecenoate (n-C14:1)  (periplasm)
   Genes: WP_081878968.1

178. Phospholipase A1 (phosphatidylethanolamine, n-C16:0) (periplasm) (PLIPA1E160pp), EC 3.1.1.32
   H2O + Phosphatidylethanolamine (dihexadecanoyl, n-C16:0) => 2-Acyl-sn-glycero-3-phosphoethanolamine (n-C16:0) + H+ + Hexadecanoate (n-C16:0)  (periplasm)
   Genes: WP_081878968.1

179. Phospholipase A1 (phosphatidylethanolamine, n-C16:1) (periplasm) (PLIPA1E161pp)
   H2O + Phosphatidylethanolamine (dihexadec-9enoyl, n-C16:1) => 2-Acyl-sn-glycero-3-phosphoethanolamine (n-C16:1) + H+ + Hexadecenoate (n-C16:1)  (periplasm)
   Genes: WP_081878968.1

180. Phospholipase A1 (phosphatidylethanolamine, n-C18:0) (periplasm) (PLIPA1E180pp), EC 3.1.1.32
   H2O + Phosphatidylethanolamine (dioctadecanoyl, n-C18:0) => 2-Acyl-sn-glycero-3-phosphoethanolamine (n-C18:0) + H+ + Octadecanoate (n-C18:0)  (periplasm)
   Genes: WP_081878968.1

181. Phospholipase A1 (phosphatidylethanolamine, n-C18:1) (periplasm) (PLIPA1E181pp)
   H2O + Phosphatidylethanolamine (dioctadec-11-enoyl, n-C18:1) => 2-Acyl-sn-glycero-3-phosphoethanolamine (n-C18:1) + H+ + Octadecenoate (n-C18:1)  (periplasm)
   Genes: WP_081878968.1

182. Phospholipase A2 (phosphatidylethanolamine, n-C12:0) (periplasm) (PLIPA2E120pp)
   H2O + Phosphatidylethanolamine (didodecanoyl, n-C12:0) => 1-Acyl-sn-glycero-3-phosphoethanolamine (n-C12:0) + Dodecanoate (n-C12:0) + H+  (periplasm)
   Genes: WP_081878968.1

183. Lysophospholipase L1 (2-acylglycerophosphoethanolamine, n-C12:0) (periplasm) (LPLIPAL1E120pp)
   1-Acyl-sn-glycero-3-phosphoethanolamine (n-C12:0) + H2O => Dodecanoate (n-C12:0) + Sn-Glycero-3-phosphoethanolamine + H+  (periplasm)
   Genes: WP_036822431.1

184. Phospholipase A2 (phosphatidylethanolamine, n-C14:0) (periplasm) (PLIPA2E140pp)
   H2O + Phosphatidylethanolamine (ditetradecanoyl, n-C14:0) => 1-Acyl-sn-glycero-3-phosphoethanolamine (n-C14:0) + H+ + Tetradecanoate (n-C14:0)  (periplasm)
   Genes: WP_081878968.1

185. Lysophospholipase L1 (2-acylglycerophosphoethanolamine, n-C14:0) (periplasm) (LPLIPAL1E140pp)
   1-Acyl-sn-glycero-3-phosphoethanolamine (n-C14:0) + H2O => Sn-Glycero-3-phosphoethanolamine + H+ + Tetradecanoate (n-C14:0)  (periplasm)
   Genes: WP_036822431.1

186. Phospholipase A2 (phosphatidylethanolamine, n-C14:1) (periplasm) (PLIPA2E141pp)
   H2O + Phosphatidylethanolamine (ditetradec-7-enoyl, n-C14:1) => 1-Acyl-sn-glycero-3-phosphoethanolamine (n-C14:1) + H+ + Tetradecenoate (n-C14:1)  (periplasm)
   Genes: WP_081878968.1

187. Lysophospholipase L1 (2-acylglycerophosphoethanolamine, n-C14:1) (periplasm) (LPLIPAL1E141pp)
   1-Acyl-sn-glycero-3-phosphoethanolamine (n-C14:1) + H2O => Sn-Glycero-3-phosphoethanolamine + H+ + Tetradecenoate (n-C14:1)  (periplasm)
   Genes: WP_036822431.1

188. Phospholipase A2 (phosphatidylethanolamine, n-C16:0) (periplasm) (PLIPA2E160pp)
   H2O + Phosphatidylethanolamine (dihexadecanoyl, n-C16:0) => 1-Acyl-sn-glycero-3-phosphoethanolamine (n-C16:0) + H+ + Hexadecanoate (n-C16:0)  (periplasm)
   Genes: WP_081878968.1

189. Lysophospholipase L1 (2-acylglycerophosphoethanolamine, n-C16:0) (periplasm) (LPLIPAL1E160pp)
   1-Acyl-sn-glycero-3-phosphoethanolamine (n-C16:0) + H2O => Sn-Glycero-3-phosphoethanolamine + H+ + Hexadecanoate (n-C16:0)  (periplasm)
   Genes: WP_036822431.1

190. Phospholipase A2 (phosphatidylethanolamine, n-C16:1) (periplasm) (PLIPA2E161pp)
   H2O + Phosphatidylethanolamine (dihexadec-9enoyl, n-C16:1) => 1-Acyl-sn-glycero-3-phosphoethanolamine (n-C16:1) + H+ + Hexadecenoate (n-C16:1)  (periplasm)
   Genes: WP_081878968.1

191. Lysophospholipase L1 (2-acylglycerophosphoethanolamine, n-C16:1) (periplasm) (LPLIPAL1E161pp)
   1-Acyl-sn-glycero-3-phosphoethanolamine (n-C16:1) + H2O => Sn-Glycero-3-phosphoethanolamine + H+ + Hexadecenoate (n-C16:1)  (periplasm)
   Genes: WP_036822431.1

192. Phospholipase A2 (phosphatidylethanolamine, n-C18:0) (periplasm) (PLIPA2E180pp)
   H2O + Phosphatidylethanolamine (dioctadecanoyl, n-C18:0) => 1-Acyl-sn-glycero-3-phosphoethanolamine (n-C18:0) + H+ + Octadecanoate (n-C18:0)  (periplasm)
   Genes: WP_081878968.1

193. Lysophospholipase L1 (2-acylglycerophosphoethanolamine, n-C18:0) (periplasm) (LPLIPAL1E180pp)
   1-Acyl-sn-glycero-3-phosphoethanolamine (n-C18:0) + H2O => Sn-Glycero-3-phosphoethanolamine + H+ + Octadecanoate (n-C18:0)  (periplasm)
   Genes: WP_036822431.1

194. Phospholipase A2 (phosphatidylethanolamine, n-C18:1) (periplasm) (PLIPA2E181pp)
   H2O + Phosphatidylethanolamine (dioctadec-11-enoyl, n-C18:1) => 1-Acyl-sn-glycero-3-phosphoethanolamine (n-C18:1) + H+ + Octadecenoate (n-C18:1)  (periplasm)
   Genes: WP_081878968.1

195. Lysophospholipase L1 (2-acylglycerophosphoethanolamine, n-C18:1) (periplasm) (LPLIPAL1E181pp)
   1-Acyl-sn-glycero-3-phosphoethanolamine (n-C18:1) + H2O => Sn-Glycero-3-phosphoethanolamine + H+ + Octadecenoate (n-C18:1)  (periplasm)
   Genes: WP_036822431.1